Coenzyme F420 biosynthesis in Metallosphaera sedula DSM 5348

Class: Cofactor biosynthesis. Proteins placed by automatic annotation (unreviewed entries).

Other members. Genes: Msed_0929 (A4YF99)
